Lipoprotein biosynthesis (signal peptide cleavage) in Thermovenabulum gondwanense

Class: Protein modification. Proteins placed by automatic annotation (unreviewed entries).

Other members. Genes: lspA (ATZ99_09820, A0A162MMS8)
